Organism: Marchantia polymorpha
Source: MapMan bin assignment (MapMan store resource 538)

Phosphoenolpyruvate carboxykinase (3):
mapoly0012s0010, mapoly0012s0074, mapoly0049s0126

Pyruvate orthophosphate dikinase activity (2):
mapoly0009s0124, mapoly0141s0024

Cytosolic fructose-1,6-bisphosphatase (2):
mapoly0005s0291, mapoly0047s0030

MapMan bin: Carbohydrate metabolism > gluconeogenesis
Identifier: 3.10
Parent bin: Carbohydrate metabolism
Child terms with annotated genes: Carbohydrate metabolism > gluconeogenesis > phosphoenolpyruvate carboxykinase (3); Carbohydrate metabolism > gluconeogenesis > pyruvate orthophosphate dikinase activity (2); Carbohydrate metabolism > gluconeogenesis > cytosolic fructose-1,6-bisphosphatase (2)
